Organism: Thermodesulfatator indicus DSM 15286. Proteins placed by automatic annotation (unreviewed entries).

Sub-pathway: sulfite from sulfate
Step 2 of 3: adenylyl-sulfate kinase (EC 2.7.1.25). Genes: cysC (Thein_1671, F8AB74)
  adenosine 5'-phosphosulfate + ATP = 3'-phosphoadenylyl sulfate + ADP + H(+) [RHEA:24152]

Pathway: hydrogen sulfide biosynthesis (sulfur metabolism) in Thermodesulfatator indicus DSM 15286.
